L-tryptophan biosynthesis in Fusarium odoratissimum

Class: Amino-acid biosynthesis. Proteins placed by automatic annotation (unreviewed entries).

Sub-pathway: L-tryptophan from chorismate
Step 4 of 5: indole-3-glycerol-phosphate synthase (EC 4.1.1.48); phosphoribosylanthranilate isomerase (EC 5.3.1.24). Genes: FOC4_g10008621 (N1S6I4)
  1-(2-carboxyphenylamino)-1-deoxy-D-ribulose 5-phosphate + H(+) = (1S,2R)-1-C-(indol-3-yl)glycerol 3-phosphate + CO2 + H2O [RHEA:23476]
  N-(5-phospho-beta-D-ribosyl)anthranilate = 1-(2-carboxyphenylamino)-1-deoxy-D-ribulose 5-phosphate [RHEA:21540]
Step 4 of 5: indole-3-glycerol-phosphate synthase (EC 4.1.1.48); phosphoribosylanthranilate isomerase (EC 5.3.1.24); anthranilate synthase (EC 4.1.3.27). Genes: FOC4_g10008620 (N1RWE7)
  1-(2-carboxyphenylamino)-1-deoxy-D-ribulose 5-phosphate + H(+) = (1S,2R)-1-C-(indol-3-yl)glycerol 3-phosphate + CO2 + H2O [RHEA:23476]
  N-(5-phospho-beta-D-ribosyl)anthranilate = 1-(2-carboxyphenylamino)-1-deoxy-D-ribulose 5-phosphate [RHEA:21540]
  chorismate + L-glutamine = anthranilate + pyruvate + L-glutamate + H(+) [RHEA:21732]
Step 5 of 5: tryptophan synthase (EC 4.2.1.20). Genes: FOC4_g10005392 (N1RT11), FOC4_g10004479 (N1S6C2)
  (1S,2R)-1-C-(indol-3-yl)glycerol 3-phosphate + L-serine = D-glyceraldehyde 3-phosphate + L-tryptophan + H2O [RHEA:10532]
